Pathway: Sulfur metabolism - Prevotella communis
KEGG pathway pcou00920
Organism: Prevotella communis (Prokaryotes > Bacteria > Bacteroidota > Prevotella)
Projected from a reference pathway through KEGG orthologs, so not all of it need apply to this organism.
Class: Metabolism > Energy metabolism

Cysteine biosynthesis, serine => cysteine (module M00021, complete in this genome):
1) L-Serine => O-Acetyl-L-serine. L-Serine + Acetyl-CoA <=> O-Acetyl-L-serine + CoA (R00586, EC 2.3.1.30). Catalysed by serine O-acetyltransferase: L6468_10655.
2) O-Acetyl-L-serine + Hydrogen sulfide => L-Cysteine. O-Acetyl-L-serine + Hydrogen sulfide <=> L-Cysteine + Acetate (R00897, EC 2.5.1.47). Catalysed by cysteine synthase: cysK (L6468_00520).

Further reactions:
* 3'-Phosphoadenylyl sulfate => Adenylyl sulfate. 3'-Phosphoadenylyl sulfate + H2O <=> Adenylyl sulfate + Orthophosphate (R00508, EC 3.1.3.7). Catalysed by bifunctional oligoribonuclease and PAP phosphatase NrnA: L6468_12805.
* L-Homoserine => O-Succinyl-L-homoserine. Succinyl-CoA + L-Homoserine <=> CoA + O-Succinyl-L-homoserine (R01777, EC 2.3.1.46). Catalysed by homoserine O-succinyltransferase/O-acetyltransferase: metA (L6468_06435).

Modules complete in this genome:
* Cysteine biosynthesis, serine => cysteine (M00021)
